Organism: Solanum tuberosum
Source: MapMan bin assignment (PLAZA 5.0)

Preinitiation (20):
LOC102588998 LOC102599857 LOC102579973 LOC102588993 LOC102583611 LOC102586125 PGSC0003DMG402015362 LOC102596741 LOC102583378 PGSC0003DMG401015362 LOC102584483 LOC102604047 LOC102586500 LOC102601493 LOC102584896 LOC102589508 LOC102597612 PGSC0003DMG401012812 LOC102602572 LOC102591115

Initiation (8):
LOC102581524, LOC102583513, LOC102594563, LOC102595186, LOC102595809, LOC102596612, PGSC0003DMG400006190, PGSC0003DMG400012572

Elongation (17):
LOC102603585, PGSC0003DMG400014974, LOC102581685, LOC102580048, LOC102600870, LOC102581875, LOC102606360, LOC102589752, LOC102605871, LOC102606244, LOC102581718, LOC102581237, LOC102583635, LOC102587963, LOC102588311, PGSC0003DMG400012290, LOC102590057

Maturation (3):
LOC102581592, LOC102583627, PGSC0003DMG400018278

Telomere (14):
- LOC102578199 (telomere repeat-binding protein 4-like)
- LOC102579445 (armadillo repeat-containing protein 6)
- LOC102584447 (telomere repeat-binding protein 5-like)
- LOC102584827 (telomere repeat-binding protein 3)
- LOC102589560 (uncharacterized LOC102589560)
- LOC102590076 (uncharacterized LOC102590076)
- LOC102591958 (uncharacterized LOC102591958)
- LOC102598179 (telomere repeat-binding protein 5-like)
- LOC102598530 (uncharacterized LOC102598530)
- LOC102601593 (uncharacterized LOC102601593)
- LOC102601984 (CST complex subunit CTC1)
- LOC102603861 (uncharacterized LOC102603861)
- LOC102604816 (uncharacterized LOC102604816)
- PGSC0003DMG400021171

Endoreduplication (7):
LOC102606419, PGSC0003DMG400012096, PGSC0003DMG400019106, PGSC0003DMG400026817, PGSC0003DMG401017076, PGSC0003DMG401029907, PGSC0003DMG402029907

MapMan bin: Cell cycle organisation > DNA replication
Identifier: 13.2
Parent bin: Cell cycle organisation
Child terms with annotated genes: Cell cycle organisation > DNA replication > preinitiation (20); Cell cycle organisation > DNA replication > initiation (8); Cell cycle organisation > DNA replication > elongation (17); Cell cycle organisation > DNA replication > maturation (3); Cell cycle organisation > DNA replication > telomere replication (14); Cell cycle organisation > DNA replication > endoreduplication (7)
